D-ribose degradation in Mycobacterium gordonae

Class: Carbohydrate metabolism. Proteins placed by automatic annotation (unreviewed entries).

Sub-pathway: D-ribose 5-phosphate from beta-D-ribopyranose
Step 2 of 2: ribokinase (EC 2.7.1.15). Genes: rbsK (AWC08_03150, A0A1X1VVC4)
  D-ribose + ATP = D-ribose 5-phosphate + ADP + H(+) [RHEA:13697]
